Phosphonate and phosphinate metabolism - Clavibacter quasicaliforniensis A4868
KEGG pathway cqs00440
Organism: Clavibacter quasicaliforniensis A4868
Derived from the reference map by orthology, which does not show that the pathway is active here.
Only part of this genome's gene assignments is listed here.
Class: Metabolism > Metabolism of other amino acids

Natural products containing carbon-phosphorous bonds, so-called C-P compounds, are derivatives of phosphonate and phosphinate with substitution of alkyl group for hydrogen of phosphorus-hydrogen bonds. C-P compounds have been found in many organisms, but only protists and bacteria, mostly Actinobacteria, have biosynthetic capacity. A common reaction in the biosynthetic pathway is C-P bond forming reaction from phosphoenolpyruvate (PEP) to phosphonopyruvate (PnPy) catalyzed by PEP phosphomutase. 2-Aminoethylphosphonate (AEP) is the most abundant C-P compound in the natural world. AEP derivatives include phosphonoprotein, phosphonoglycan, and phosphonolipid. Other known C-P compounds are bioactive substances used in medicine (antibiotics) and agriculture (herbicide) such as fosfomycin, FR-33289, rhizocticin, and bialaphos.

## Reactions
  Methylphosphonate => alpha-D-Ribose 1-methylphosphonate 5-triphosphate. ATP + Methylphosphonate <=> alpha-D-Ribose 1-methylphosphonate 5-triphosphate + Adenine (R10185, EC 2.7.8.37). Catalysed by alpha-D-ribose 1-methylphosphonate 5-triphosphate synthase subunit PhnH: phnH (NL142_01775); alpha-D-ribose 1-methylphosphonate 5-triphosphate synthase subunit PhnG: phnG (NL142_01780).
